A KEGG organism pathway
Organism: Campylobacter vulpis (Prokaryotes > Bacteria > Campylobacterota > Campylobacter)
Derived from the reference map by orthology, which does not show that the pathway is active here.
Only part of this genome's gene assignments is listed here.

[Genes]
- xth (CVULP_0088): exodeoxyribonuclease III [K01142; EC 3.1.11.2]
- ligA (CVULP_1086): DNA ligase (NAD+) [K01972; EC 6.5.1.2]
- mutY (CVULP_0085): A/G-specific adenine glycosylase [K03575; EC 3.2.2.31]
- ung (CVULP_0068): uracil-DNA glycosylase [K03648; EC 3.2.2.27]
- recJ (CVULP_1386): single-stranded-DNA-specific exonuclease [K07462; EC 3.1.-.-]
- nth (CVULP_1367): endonuclease III [K10773; EC 3.2.2.-, 4.2.99.18]

Name of this pathway: Base excision repair - Campylobacter vulpis
KEGG pathway cvu03410
Class: Genetic Information Processing > Replication and repair
